A KEGG organism pathway
Organism: Vibrio sabulosilitoris MAO6
Projected from a reference pathway through KEGG orthologs, so not all of it need apply to this organism.
Only part of this genome's gene assignments is listed here.

## Reaction sequence 1
Step 1: Pyruvate + Thiamin diphosphate => 2-(alpha-Hydroxyethyl)thiamine diphosphate. Pyruvate + Thiamin diphosphate <=> 2-(alpha-Hydroxyethyl)thiamine diphosphate + CO2 (R00014, EC 1.2.4.1). Catalysed by pyruvate dehydrogenase E1 component: aceE (MAO6_08570).
Step 2: 2-(alpha-Hydroxyethyl)thiamine diphosphate + Enzyme N6-(lipoyl)lysine <=> [Dihydrolipoyllysine-residue acetyltransferase] S-acetyldihydrolipoyllysine + Thiamin diphosphate (R03270, EC 1.2.4.1). Catalysed by pyruvate dehydrogenase E1 component: aceE.
Step 3: [Dihydrolipoyllysine-residue acetyltransferase] S-acetyldihydrolipoyllysine => Acetyl-CoA + Enzyme N6-(dihydrolipoyl)lysine. Acetyl-CoA + Enzyme N6-(dihydrolipoyl)lysine <=> CoA + [Dihydrolipoyllysine-residue acetyltransferase] S-acetyldihydrolipoyllysine (R02569, EC 2.3.1.12). Catalysed by pyruvate dehydrogenase E2 component (dihydrolipoyllysine-residue acetyltransferase): aceF (MAO6_08580).
Alternative to steps 1-3: Pyruvate => Acetyl-CoA. Pyruvate + CoA + NAD+ <=> Acetyl-CoA + CO2 + NADH + H+ (R00209, EC 1.2.1.104). Catalysed by pyruvate dehydrogenase E1 component: aceE; dihydrolipoyl dehydrogenase: MAO6_06240, lpdA_1 (MAO6_08590); pyruvate dehydrogenase E2 component (dihydrolipoyllysine-residue acetyltransferase): aceF.
Step 4: Enzyme N6-(dihydrolipoyl)lysine <=> Enzyme N6-(lipoyl)lysine. Enzyme N6-(dihydrolipoyl)lysine + NAD+ <=> Enzyme N6-(lipoyl)lysine + NADH + H+ (R07618, EC 1.8.1.4). Catalysed by dihydrolipoyl dehydrogenase: MAO6_06240, lpdA_1.

## Reaction sequence 2 (genes listed for only part of it)
Step 1: Glycine + Lipoylprotein => [Protein]-S8-aminomethyldihydrolipoyllysine + CO2. Reaction R03425.
Step 2: [Protein]-S8-aminomethyldihydrolipoyllysine + Tetrahydrofolate <=> Dihydrolipoylprotein + 5,10-Methylenetetrahydrofolate + Ammonia (R04125, EC 2.1.2.10). Catalysed by glycine cleavage system T protein (aminomethyltransferase): gcvT (MAO6_42780).
Step 3: Dihydrolipoylprotein <=> Lipoylprotein. Dihydrolipoylprotein + NAD+ <=> Lipoylprotein + NADH + H+ (R03815, EC 1.8.1.4). Catalysed by dihydrolipoyl dehydrogenase: MAO6_06240, lpdA_1.
Step 4: From the substrate of step 2: Glycine + Tetrahydrofolate => Ammonia + 5,10-Methylenetetrahydrofolate. Glycine + Tetrahydrofolate + NAD+ <=> 5,10-Methylenetetrahydrofolate + Ammonia + CO2 + NADH + H+ (R01221, EC 1.4.1.27). Catalysed by dihydrolipoyl dehydrogenase: MAO6_06240, lpdA_1; glycine cleavage system T protein (aminomethyltransferase): gcvT.

## Further reactions
2-Oxoglutarate + Thiamin diphosphate => 3-Carboxy-1-hydroxypropyl-ThPP. 2-Oxoglutarate + Thiamin diphosphate <=> 3-Carboxy-1-hydroxypropyl-ThPP + CO2 (R00621, EC 1.2.4.2). Catalysed by 2-oxoglutarate dehydrogenase E1 component: sucA (MAO6_26720).
3-Carboxy-1-hydroxypropyl-ThPP + Enzyme N6-(lipoyl)lysine <=> [Dihydrolipoyllysine-residue succinyltransferase] S-succinyldihydrolipoyllysine + Thiamin diphosphate (R03316, EC 1.2.4.2). Catalysed by 2-oxoglutarate dehydrogenase E1 component: sucA.
[Dihydrolipoyllysine-residue succinyltransferase] S-glutaryldihydrolipoyllysine => Enzyme N6-(dihydrolipoyl)lysine + Glutaryl-CoA. Glutaryl-CoA + Enzyme N6-(dihydrolipoyl)lysine <=> CoA + [Dihydrolipoyllysine-residue succinyltransferase] S-glutaryldihydrolipoyllysine (R02571, EC 2.3.1.61). Catalysed by 2-oxoglutarate dehydrogenase E2 component (dihydrolipoamide succinyltransferase): odhB (MAO6_26710).
[Dihydrolipoyllysine-residue succinyltransferase] S-succinyldihydrolipoyllysine => Succinyl-CoA + Enzyme N6-(dihydrolipoyl)lysine. Succinyl-CoA + Enzyme N6-(dihydrolipoyl)lysine <=> CoA + [Dihydrolipoyllysine-residue succinyltransferase] S-succinyldihydrolipoyllysine (R02570, EC 2.3.1.61). Catalysed by 2-oxoglutarate dehydrogenase E2 component (dihydrolipoamide succinyltransferase): odhB.

Name of this pathway: Lipoic acid metabolism - Vibrio sabulosilitoris MAO6
KEGG pathway vsb00785
Class: Metabolism > Metabolism of cofactors and vitamins

## Modules complete in this genome
Pyruvate oxidation, pyruvate => acetyl-CoA (M00307)
